Organism: Exiguobacterium sp. AT1b. Proteins placed by automatic annotation (unreviewed entries).

Sub-pathway: L-homoserine from L-aspartate
Step 1 of 3: aspartate kinase (EC 2.7.2.4). Genes: EAT1b_2260 (C4L2D0)
  L-aspartate + ATP = 4-phospho-L-aspartate + ADP [RHEA:23776]
Step 2 of 3: aspartate-semialdehyde dehydrogenase (EC 1.2.1.11). Genes: asd (EAT1b_2261, C4L2D1)
  L-aspartate 4-semialdehyde + phosphate + NADP(+) = 4-phospho-L-aspartate + NADPH + H(+) [RHEA:24284]

Pathway: L-methionine biosynthesis via de novo pathway (amino-acid biosynthesis) in Exiguobacterium sp. AT1b.
